# RNA processing > RNA modification > mRNA methylation > N6-methylated AMP degradation > N6-methylated-AMP deaminase (MAPDA/ADAL)

Organism: Ananas comosus
Source: MapMan bin assignment (PLAZA 5.0)

Genes assigned to this bin (1):
- LOC109709003 (adenosine deaminase-like protein)

Identifier: 16.5.8.4.1
Parent bin: RNA processing > RNA modification > mRNA methylation > N6-methylated AMP degradation
